# Acinetobacter variabilis RYU24

Carbohydrate-active enzymes of this genome, by CAZy family (locus or protein name [GenBank protein]).
Taxonomy ID: 70346
Lineage: cellular organisms; Bacteria; Pseudomonadati; Pseudomonadota; Gammaproteobacteria; Moraxellales; Moraxellaceae; Acinetobacter
Glycoside Hydrolases (GH) in 12 proteins; GlycosylTransferases (GT) in 21 proteins; Carbohydrate Esterases (CE) in 2 proteins; Carbohydrate-Binding Modules (CBM) in 5 proteins

GH3 (1): RYU24_26140 (NagZ) [BCT90209.1]
GH23 (5): RYU24_09090 (YfhD) [BCT88504.1]; RYU24_05070 (Slt_1) [BCT88102.1]; RYU24_09060 (VII) [BCT88501.1]; RYU24_14590 (Slt_2) [BCT89054.1]; RYU24_05720 [BCT88167.1]
GH23+CBM50+CBM50+CBM50+CBM50+CBM50+CBM50+CBM50+CBM50 (1): RYU24_21170 (MltD) [BCT89712.1]
GH25 (1): RYU24_02170 (YegX) [BCT87812.1]
GH103 (2): RYU24_10400 (Mltb_1) [BCT88635.1]; RYU24_30020 (Mltb_2) [BCT90597.1]
GHnc (2): RYU24_10140 [BCT88609.1]; RYU24_10390 [BCT88634.1]
GT2 (2): RYU24_00830 [BCT87678.1]; RYU24_22880 [BCT89883.1]
GT4 (7): RYU24_00730 [BCT87668.1]; RYU24_00740 [BCT87669.1]; RYU24_00860 [BCT87681.1]; RYU24_00750 [BCT87670.1]; RYU24_00910 (WbjE) [BCT87686.1]; RYU24_01230 (fragment) [BCT87718.1]; RYU24_00870 [BCT87682.1]
GT19 (1): RYU24_14780 (LpxB) [BCT89073.1]
GT20 (1): RYU24_22860 (OtsA) [BCT89881.1]
GT25 (1): RYU24_25160 [BCT90111.1]
GT28 (1): RYU24_29120 (MurG) [BCT90507.1]
GT30 (1): RYU24_28890 (KdtA) [BCT90484.1]
GT51 (3): RYU24_22170 (MtgA) [BCT89812.1]; RYU24_03370 (PonA) [BCT87932.1]; RYU24_10790 (MrcB) [BCT88674.1]
GT73 (1): RYU24_25140 [BCT90109.1]
GT119 (2): RYU24_14280 (RodA) [BCT89023.1]; RYU24_02730 (FtsW) [BCT87868.1]
GTnc (1): RYU24_25150 [BCT90110.1]
CE4 (1): RYU24_16640 (Cda1) [BCT89259.1]
CE11 (1): RYU24_29060 (LpxC) [BCT90501.1]
CBM50 (4): RYU24_02070 [BCT87802.1]; RYU24_19930 (NlpD) [BCT89588.1]; RYU24_01790 [BCT87774.1]; RYU24_23880 (YgaU) [BCT89983.1]